One subsystem of AGORA2 Desulfovibrio sp 3 1 syn3, a genome-scale metabolic model of Desulfovibrio sp 3 1 syn3, version 2.01: 29 reactions and 11 genes.

1. 3-Deoxy-D-manno-octulosonate synthase, EC 4.1.2.23
   D-Arabinose + Pyruvate -> 3-Deoxy-D-manno-2-octulosonate  (cytosol)
   MetaNetX MNXR7083

2. 3-deoxy-manno-octulosonate cytidylyltransferase, EC 2.7.7.38
   CTP + 3-Deoxy-D-manno-2-octulosonate -> CMP-3-deoxy-D-manno-octulosonate + Diphosphate  (cytosol)
   Genes: 457398.5.peg.2913
   MetaNetX MNXR69298

3. 3-deoxy-D-manno-octulosonic acid transferase, EC 2.4.99.13
   CMP-3-deoxy-D-manno-octulosonate + KDO-lipid IV(A) <-> CMP + proton + KDO(2)-lipid IV(A)  (cytosol)
   MetaNetX MNXR3620

4. Endotoxin Synthesis (lauroyl transferase), EC 2.3.1.-
   Dodecanoyl-ACP (n-C12:0ACP) + KDO(2)-lipid IV(A) -> acyl carrier protein + KDO(2)-lipid IV(A) with laurate  (cytosol)
   MetaNetX MNXR37169

5. Endotoxin Synthesis (myristoyl transferase), EC 2.3.1.-
   KDO(2)-lipid IV(A) with laurate + Myristoyl-ACP (n-C14:0ACP) -> acyl carrier protein + KDO(2)-lipid (A)  (cytosol)
   MetaNetX MNXR26675

6. heptosyltransferase I (LPS core synthesis), EC 2.4.1.-
   ADP-L-glycero-D-manno-heptose + KDO(2)-lipid (A) -> ADP + proton + heptosyl-kdo2-lipidA  (cytosol)
   MetaNetX MNXR2941

7. heptosyltransferase II (LPS core synthesis), EC 2.4.1.-
   ADP-L-glycero-D-manno-heptose + heptosyl-kdo2-lipidA -> ADP + proton + heptosyl-heptosyl-kdo2-lipidA  (cytosol)
   MetaNetX MNXR2942

8. LPS heptose kinase I (LPS core synthesis), EC 2.7.1.166
   ATP + heptosyl-heptosyl-kdo2-lipidA -> ADP + proton + phospho-heptosyl-heptosyl-kdo2-lipidA  (cytosol)
   MetaNetX MNXR69227

9. heptosyltransferase III (LPS core synthesis), EC 2.4.1.-
   ADP-L-glycero-D-manno-heptose + phospho-heptosyl-heptosyl-kdo2-lipidA -> ADP + proton + heptosyl-phospho-heptosyl-heptosyl-kdo2-lipidA  (cytosol)
   MetaNetX MNXR83108

10. LPS heptose kinase II (LPS core synthesis), EC 2.7.1.167
   ATP + heptosyl-phospho-heptosyl-heptosyl-kdo2-lipidA -> ADP + proton + phospho-heptosyl-phospho-heptosyl-heptosyl-kdo2-lipidA  (cytosol)
   MetaNetX MNXR69228

11. 3-deoxy-D-manno-octulosonic acid transferase III (LPS core biosynthesis), EC 2.4.99.12
   CMP-3-deoxy-D-manno-octulosonate + phospho-heptosyl-phospho-heptosyl-heptosyl-kdo2-lipidA -> CMP + proton + kdo-phospho-heptosyl-phospho-heptosyl-heptosyl-kdo2-lipidA  (cytosol)
   MetaNetX MNXR69478

12. rhamnosyltransferase I (LPS core biosynthesis), EC 2.4.1.-
   dTDP-L-rhamnose + kdo-phospho-heptosyl-phospho-heptosyl-heptosyl-kdo2-lipidA -> dTDP + proton + inner core oligosaccharide lipid A (E coli)  (cytosol)
   MetaNetX MNXR94267

13. glucosyltransferase I (LPS core synthesis), EC 2.4.1.-
   inner core oligosaccharide lipid A (E coli) + UDPglucose -> glucosyl-inner core oligosaccharide lipid A + proton + UDP  (cytosol)
   MetaNetX MNXR94192

14. galactosyltransferase I (LPS core synthesis), EC 2.4.1.-
   glucosyl-inner core oligosaccharide lipid A + UDPglucose -> galactosyl-glucosyl-inner core oligosaccharide lipid A + proton + UDP  (cytosol)
   MetaNetX MNXR69104

15. glucosyltransferase II (LPS core synthesis), EC 2.4.1.-
   galactosyl-glucosyl-inner core oligosaccharide lipid A + UDPglucose -> glucosyl-galactosyl-glucosyl-inner core oligosaccharide lipid A + proton + UDP  (cytosol)
   MetaNetX MNXR69158

16. glucosyltransferase III (LPS core synthesis), EC 2.4.1.-
   glucosyl-galactosyl-glucosyl-inner core oligosaccharide lipid A + UDPglucose -> glucosyl-glucosyl-galactosyl-glucosyl-inner core oligosaccharide lipid A + proton + UDP  (cytosol)
   MetaNetX MNXR69159

17. heptosyltransferase IV (LPS core synthesis), EC 2.4.1.56
   ADP-L-glycero-D-manno-heptose + glucosyl-glucosyl-galactosyl-glucosyl-inner core oligosaccharide lipid A -> ADP + core oligosaccharide lipid A + proton  (cytosol)
   MetaNetX MNXR83109

18. 3-deoxy-D-manno-octulosonic acid transferase, EC 2.4.99.12
   CMP-3-deoxy-D-manno-octulosonate + 2,3,23-Tetrakis(beta-hydroxymyristoyl)-D-glucosaminyl-1,6-beta-D-glucosamine 1,4-bisphosphate -> CMP + proton + KDO-lipid IV(A)  (cytosol)
   MetaNetX MNXR3619

19. sedoheptulose 7-phosphate isomerase (reversible), EC 5.3.1.-
   Sedoheptulose 7-phosphate <-> D-Glycero-D-manno-heptose 7-phosphate  (cytosol)
   Genes: 457398.5.peg.1884
   MetaNetX MNXR19002

20. D-glycero-D-manno-heptose 7-phosphate kinase, EC 2.7.1.167, 2.7.7.70
   ATP + D-Glycero-D-manno-heptose 7-phosphate -> ADP + D-Glycero-D-manno-heptose 1,7-bisphosphate + proton  (cytosol)
   Genes: 457398.5.peg.1558 or 457398.5.peg.3188
   MetaNetX MNXR58824

21. D-glycero-D-manno-heptose 1,7-bisphosphate phosphatase, EC 3.1.3.82, 3.1.3.83
   D-Glycero-D-manno-heptose 1,7-bisphosphate + Water -> D-Glycero-D-manno-heptose 1-phosphate + hydrogenphosphate  (cytosol)
   Genes: 457398.5.peg.3088
   MetaNetX MNXR2786

22. D-glycero-D-manno-hepose 1-phosphate adenyltransferase, EC 2.7.1.167, 2.7.7.70
   ATP + D-Glycero-D-manno-heptose 1-phosphate + proton -> ADP-D-glycero-D-manno-heptose + Diphosphate  (cytosol)
   Genes: 457398.5.peg.1558 or 457398.5.peg.3188
   MetaNetX MNXR74523

23. ADP-D-glycero-D-manno-heptose epimerase, EC 5.1.3.20
   ADP-D-glycero-D-manno-heptose -> ADP-L-glycero-D-manno-heptose  (cytosol)
   Genes: 457398.5.peg.2155 or 457398.5.peg.2281 or 457398.5.peg.2374 or (457398.5.peg.458 and 457398.5.peg.459)
   MetaNetX MNXR74422

24. dTDP-4-dehydrorhamnose reductase, reversible, EC 1.1.1.133
   dTDP-4-dehydro-6-deoxy-L-mannose(2-) + proton + Nicotinamide adenine dinucleotide phosphate - reduced <-> dTDP-L-rhamnose + Nicotinamide adenine dinucleotide phosphate  (cytosol)
   Genes: 457398.5.peg.2952
   MetaNetX MNXR69950

25. UDP-3-O-acetylglucosamine deacetylase, EC 3.5.1.108
   Water + UDP-3-O-(3-hydroxytetradecanoyl)-N-acetylglucosamine -> Acetate + UDP-3-O-(3-hydroxytetradecanoyl)-D-glucosamine  (cytosol)
   MetaNetX MNXR56025

26. UDP-3-O-(3-hydroxymyristoyl)glucosamine acyltransferase, EC 2.3.1.191
   (R)-3-Hydroxytetradecanoyl-[acyl-carrier protein] + UDP-3-O-(3-hydroxytetradecanoyl)-D-glucosamine -> acyl carrier protein + proton + UDP-2,3-bis(3-hydroxytetradecanoyl)glucosamine  (cytosol)
   MetaNetX MNXR38093

27. Lipid A disaccaride synthase, EC 2.4.1.182
   2,3-Bis(3-hydroxytetradecanoyl)-beta-D-glucosaminyl 1-phosphate + UDP-2,3-bis(3-hydroxytetradecanoyl)glucosamine -> proton + Lipid A Disaccharide + UDP  (cytosol)
   MetaNetX MNXR55674

28. Tetraacyldisaccharide 4kinase, EC 2.7.1.130
   ATP + Lipid A Disaccharide -> ADP + proton + 2,3,23-Tetrakis(beta-hydroxymyristoyl)-D-glucosaminyl-1,6-beta-D-glucosamine 1,4-bisphosphate  (cytosol)
   MetaNetX MNXR5010

29. UDP-sugar hydrolase, EC 3.6.1.45
   Water + UDP-2,3-bis(3-hydroxytetradecanoyl)glucosamine -> 2 proton + 2,3-Bis(3-hydroxytetradecanoyl)-beta-D-glucosaminyl 1-phosphate + UMP  (cytosol)
   MetaNetX MNXR5314

Subsystem: Lipopolysaccharide biosynthesis